Lipoprotein biosynthesis (diacylglyceryl transfer) in Paractinoplanes atraurantiacus

Class: Protein modification. Proteins placed by automatic annotation (unreviewed entries).

Member: phosphatidylglycerol--prolipoprotein diacylglyceryl transferase (EC 2.5.1.145). Genes: lgt (SAMN05421748_111145, A0A285IVH1)
  L-cysteinyl-[prolipoprotein] + a 1,2-diacyl-sn-glycero-3-phospho-(1'-sn-glycerol) = an S-1,2-diacyl-sn-glyceryl-L-cysteinyl-[prolipoprotein] + sn-glycerol 1-phosphate + H(+) [RHEA:56712]
